CDP-diacylglycerol biosynthesis in Paraburkholderia polaris

Class: Phospholipid metabolism. Proteins placed by automatic annotation (unreviewed entries).

Sub-pathway: CDP-diacylglycerol from sn-glycerol 3-phosphate
Step 3 of 3: phosphatidate cytidylyltransferase (EC 2.7.7.41). Genes: HHL24_03680 (A0A848I6D1)
  a 1,2-diacyl-sn-glycero-3-phosphate + CTP + H(+) = a CDP-1,2-diacyl-sn-glycerol + diphosphate [RHEA:16229]
